# Fatty acid elongation - Cryptococcus deuterogattii
KEGG pathway cdeu00062
Organism: Cryptococcus deuterogattii (Eukaryotes > Fungi > Basidiomycetes > Tremellomycetes)
Projected from a reference pathway through KEGG orthologs, so not all of it need apply to this organism.
Class: Metabolism > Lipid metabolism

[Fatty acid elongation in mitochondria (module M00085, partly present)]
(1) Acyl-CoA + Acetyl-CoA => 3-Oxoacyl-CoA. Acyl-CoA + Acetyl-CoA <=> CoA + 3-Oxoacyl-CoA (R00391, EC 2.3.1.16). Catalysed by acetyl-CoA acyltransferase 2: CNBG_1392.
(2) 3-Oxoacyl-CoA <=> (3S)-3-Hydroxyacyl-CoA. (3S)-3-Hydroxyacyl-CoA + NAD+ <=> 3-Oxoacyl-CoA + NADH + H+ (R01778, EC 1.1.1.35). Catalysed by 3-hydroxyacyl-CoA dehydrogenase: CNBG_2744, CNBG_3397.
(3) (3S)-3-Hydroxyacyl-CoA <=> trans-2,3-Dehydroacyl-CoA. (3S)-3-Hydroxyacyl-CoA <=> trans-2,3-Dehydroacyl-CoA + H2O (R02685, EC 4.2.1.17). Catalysed by enoyl-CoA hydratase: CNBG_2539.
(4) trans-2,3-Dehydroacyl-CoA => Acyl-CoA. Reaction R07162. No gene is listed for this step.
(5) From the substrate of step 1: Butanoyl-CoA + Acetyl-CoA => 3-Oxohexanoyl-CoA. Acetyl-CoA + Butanoyl-CoA <=> CoA + 3-Oxohexanoyl-CoA (R01177, EC 2.3.1.16). Catalysed by acetyl-CoA acyltransferase 2: CNBG_1392.
(6) 3-Oxohexanoyl-CoA <=> (S)-Hydroxyhexanoyl-CoA. (S)-Hydroxyhexanoyl-CoA + NAD+ <=> 3-Oxohexanoyl-CoA + NADH + H+ (R04748, EC 1.1.1.35). Catalysed by 3-hydroxyacyl-CoA dehydrogenase: CNBG_2744, CNBG_3397.
(7) (S)-Hydroxyhexanoyl-CoA <=> trans-Hex-2-enoyl-CoA. (S)-Hydroxyhexanoyl-CoA <=> trans-Hex-2-enoyl-CoA + H2O (R04749, EC 4.2.1.17). Catalysed by enoyl-CoA hydratase: CNBG_2539.
(8) trans-Hex-2-enoyl-CoA => Hexanoyl-CoA. Reaction R06985. No gene is listed for this step.
(9) Hexanoyl-CoA + Acetyl-CoA => 3-Oxooctanoyl-CoA. Hexanoyl-CoA + Acetyl-CoA <=> CoA + 3-Oxooctanoyl-CoA (R04747, EC 2.3.1.16). Catalysed by acetyl-CoA acyltransferase 2: CNBG_1392.
(10) 3-Oxooctanoyl-CoA <=> (S)-3-Hydroxyoctanoyl-CoA. (S)-3-Hydroxyoctanoyl-CoA + NAD+ <=> 3-Oxooctanoyl-CoA + NADH + H+ (R04745, EC 1.1.1.35). Catalysed by 3-hydroxyacyl-CoA dehydrogenase: CNBG_2744, CNBG_3397.
(11) (S)-3-Hydroxyoctanoyl-CoA <=> trans-Oct-2-enoyl-CoA. (S)-3-Hydroxyoctanoyl-CoA <=> trans-Oct-2-enoyl-CoA + H2O (R04746, EC 4.2.1.17). Catalysed by enoyl-CoA hydratase: CNBG_2539.
(12) trans-Oct-2-enoyl-CoA => Octanoyl-CoA. Reaction R03776. No gene is listed for this step.
(13) Octanoyl-CoA + Acetyl-CoA => 3-Oxodecanoyl-CoA. Octanoyl-CoA + Acetyl-CoA <=> CoA + 3-Oxodecanoyl-CoA (R03778, EC 2.3.1.16). Catalysed by acetyl-CoA acyltransferase 2: CNBG_1392.
(14) 3-Oxodecanoyl-CoA <=> (S)-Hydroxydecanoyl-CoA. (S)-Hydroxydecanoyl-CoA + NAD+ <=> 3-Oxodecanoyl-CoA + NADH + H+ (R04743, EC 1.1.1.35). Catalysed by 3-hydroxyacyl-CoA dehydrogenase: CNBG_2744, CNBG_3397.
(15) (S)-Hydroxydecanoyl-CoA <=> trans-Dec-2-enoyl-CoA. (S)-Hydroxydecanoyl-CoA <=> trans-Dec-2-enoyl-CoA + H2O (R04744, EC 4.2.1.17). Catalysed by enoyl-CoA hydratase: CNBG_2539.
(16) trans-Dec-2-enoyl-CoA => Decanoyl-CoA. Reaction R04753. No gene is listed for this step.
(17) Decanoyl-CoA + Acetyl-CoA => 3-Oxododecanoyl-CoA. Decanoyl-CoA + Acetyl-CoA <=> CoA + 3-Oxododecanoyl-CoA (R04742, EC 2.3.1.16). Catalysed by acetyl-CoA acyltransferase 2: CNBG_1392.
(18) 3-Oxododecanoyl-CoA <=> (S)-3-Hydroxydodecanoyl-CoA. (S)-3-Hydroxydodecanoyl-CoA + NAD+ <=> 3-Oxododecanoyl-CoA + NADH + H+ (R04741, EC 1.1.1.35). Catalysed by 3-hydroxyacyl-CoA dehydrogenase: CNBG_2744, CNBG_3397.
(19) (S)-3-Hydroxydodecanoyl-CoA <=> 2-trans-Dodecenoyl-CoA. (S)-3-Hydroxydodecanoyl-CoA <=> 2-trans-Dodecenoyl-CoA + H2O (R04170, EC 4.2.1.17). Catalysed by enoyl-CoA hydratase: CNBG_2539.
(20) 2-trans-Dodecenoyl-CoA => Lauroyl-CoA. Reaction R03856. No gene is listed for this step.
(21) Lauroyl-CoA + Acetyl-CoA => 3-Oxotetradecanoyl-CoA. Lauroyl-CoA + Acetyl-CoA <=> CoA + 3-Oxotetradecanoyl-CoA (R03858, EC 2.3.1.16). Catalysed by acetyl-CoA acyltransferase 2: CNBG_1392.
(22) 3-Oxotetradecanoyl-CoA <=> (S)-3-Hydroxytetradecanoyl-CoA. (S)-3-Hydroxytetradecanoyl-CoA + NAD+ <=> 3-Oxotetradecanoyl-CoA + NADH (R04739, EC 1.1.1.35). Catalysed by 3-hydroxyacyl-CoA dehydrogenase: CNBG_2744, CNBG_3397.
(23) (S)-3-Hydroxytetradecanoyl-CoA <=> trans-Tetradec-2-enoyl-CoA. (S)-3-Hydroxytetradecanoyl-CoA <=> trans-Tetradec-2-enoyl-CoA + H2O (R04740, EC 4.2.1.17). Catalysed by enoyl-CoA hydratase: CNBG_2539.
(24) trans-Tetradec-2-enoyl-CoA => Tetradecanoyl-CoA. Reaction R03989. No gene is listed for this step.
(25) Tetradecanoyl-CoA + Acetyl-CoA => 3-Oxopalmitoyl-CoA. Tetradecanoyl-CoA + Acetyl-CoA <=> CoA + 3-Oxopalmitoyl-CoA (R03991, EC 2.3.1.16). Catalysed by acetyl-CoA acyltransferase 2: CNBG_1392.
(26) 3-Oxopalmitoyl-CoA <=> (S)-3-Hydroxyhexadecanoyl-CoA. (S)-3-Hydroxyhexadecanoyl-CoA + NAD+ <=> 3-Oxopalmitoyl-CoA + NADH + H+ (R04737, EC 1.1.1.35). Catalysed by 3-hydroxyacyl-CoA dehydrogenase: CNBG_2744, CNBG_3397.
(27) (S)-3-Hydroxyhexadecanoyl-CoA <=> trans-Hexadec-2-enoyl-CoA. (S)-3-Hydroxyhexadecanoyl-CoA <=> trans-Hexadec-2-enoyl-CoA + H2O (R04738, EC 4.2.1.17). Catalysed by enoyl-CoA hydratase: CNBG_2539.
(28) trans-Hexadec-2-enoyl-CoA => Palmitoyl-CoA. Reaction R01278. No gene is listed for this step.

[Further reactions]
- Palmitoyl-CoA => Hexadecanoic acid. Palmitoyl-CoA + H2O <=> CoA + Hexadecanoic acid (R01274, EC 3.1.2.22). Catalysed by palmitoyl-protein thioesterase: CNBG_0455.
- Very-long-chain 3-oxoacyl-CoA => Very-long-chain (3R)-3-hydroxyacyl-CoA. Very-long-chain (3R)-3-hydroxyacyl-CoA + NADP+ <=> Very-long-chain 3-oxoacyl-CoA + NADPH + H+ (R10826, EC 1.1.1.330). Catalysed by 17beta-estradiol 17-dehydrogenase / very-long-chain 3-oxoacyl-CoA reductase: CNBG_2580.
- Very-long-chain (3R)-3-hydroxyacyl-CoA => Very-long-chain trans-2,3-dehydroacyl-CoA. Very-long-chain (3R)-3-hydroxyacyl-CoA <=> Very-long-chain trans-2,3-dehydroacyl-CoA + H2O (R10827, EC 4.2.1.134). Catalysed by very-long-chain (3R)-3-hydroxyacyl-CoA dehydratase: CNBG_4186.
- Very-long-chain trans-2,3-dehydroacyl-CoA => Long-chain acyl-CoA. Very-long-chain acyl-CoA + NADP+ <=> Very-long-chain trans-2,3-dehydroacyl-CoA + NADPH + H+ (R10828, EC 1.3.1.93). Catalysed by very-long-chain enoyl-CoA reductase: CNBG_4079.
